One subsystem of EMBL GEMs Bartonella henselae str Houston 1, a genome-scale metabolic model of Bartonella henselae str Houston 1: 55 reactions and 1 gene.
The model file names no subsystems; reactions are grouped by the subsystem or pathway that their identifiers have in BiGG, VMH, KEGG or MetaCyc, so a group may be only a fragment of its pathway.

reaction | equation | compartment | EC | gene rule | PMID
LalaDgluMdap (tripeptide) transport via diffusion (extracellular to periplasm) | L-alanine-D-glutamate-meso-2,6-diaminoheptanedioate [extracellular space] ⇌ L-alanine-D-glutamate-meso-2,6-diaminoheptanedioate [periplasm] | several | - | - | -
5-Dehydro-D-gluconate transport via diffusion (extracellular to periplasm) | 5-Dehydro-D-gluconate [extracellular space] ⇌ 5-Dehydro-D-gluconate [periplasm] | several | - | - | -
Acetate transport via diffusion (extracellular to periplasm) | Acetate [extracellular space] ⇌ Acetate [periplasm] | several | - | pal | -
Alpha-ketoglutarate transport via diffusion (extracellular to periplasm) | 2-Oxoglutarate [extracellular space] ⇌ 2-Oxoglutarate [periplasm] | several | - | - | -
L-alanine transport via diffusion (extracellular to periplasm) | L-Alanine [extracellular space] ⇌ L-Alanine [periplasm] | several | - | - | -
GlcNAc-anhMurNAc transport via diffusion (extracellular to periplasm) | N-Acetyl-D-glucosamine(anhydrous)N-Acetylmuramic acid [extracellular space] ⇌ N-Acetyl-D-glucosamine(anhydrous)N-Acetylmuramic acid [periplasm] | several | - | - | -
L-asparagine transport via diffusion (extracellular to periplasm) | L-Asparagine [extracellular space] ⇌ L-Asparagine [periplasm] | several | - | - | -
Beta-alanine transport via diffusion (extracellular to periplasm) | Beta-Alanine [extracellular space] ⇌ Beta-Alanine [periplasm] | several | - | - | -
Butyrate transport via diffusion (extracellular to periplasm) | Butyrate (n-C4:0) [extracellular space] ⇌ Butyrate (n-C4:0) [periplasm] | several | - | pal | -
Calcium (Ca+2) transport via diffusion (extracellular to periplasm) | Calcium [extracellular space] ⇌ Calcium [periplasm] | several | 3.6.3.8 | pal | -
Chloride (Cl-1) transport via diffusion (extracellular to periplasm) | Chloride [extracellular space] ⇌ Chloride [periplasm] | several | - | pal | -
CO2 transport via diffusion (extracellular to periplasm) | CO2 [extracellular space] ⇌ CO2 [periplasm] | several | - | pal | -
Cobalt (Co+2) transport via diffusion (extracellular to periplasm) | Co2+ [extracellular space] ⇌ Co2+ [periplasm] | several | - | pal | -
Copper (Cu+2) transport via diffusion (extracellular to periplasm) | Cu2+ [extracellular space] ⇌ Cu2+ [periplasm] | several | - | pal | -
D-serine transport via diffusion (extracellular to periplasm) | D-Serine [extracellular space] ⇌ D-Serine [periplasm] | several | - | - | -
Ethanol transport via diffusion (extracellular to periplasm) | Ethanol [extracellular space] ⇌ Ethanol [periplasm] | several | - | pal | -
Iron (II) transport via diffusion (extracellular to periplasm) | Fe2+ [extracellular space] ⇌ Fe2+ [periplasm] | several | - | pal | -
Iron (III) transport via diffusion (extracellular to periplasm) | Fe3+ [extracellular space] ⇌ Fe3+ [periplasm] | several | - | pal | -
Formate transport via diffusion (extracellular to periplasm) | Formate [extracellular space] ⇌ Formate [periplasm] | several | - | pal | -
Glycero-3-phosphocholine transport via diffusion (extracellular to periplasm) | Sn-Glycero-3-phosphocholine [extracellular space] ⇌ Sn-Glycero-3-phosphocholine [periplasm] | several | - | - | -
Glycerophoglycerol transport via diffusion (extracellular to periplasm) | Glycerophosphoglycerol [extracellular space] ⇌ Glycerophosphoglycerol [periplasm] | several | - | - | -
Glycero-3-phospho-1-inositol transport via diffusion (extracellular to periplasm) | Sn-Glycero-3-phospho-1-inositol [extracellular space] ⇌ Sn-Glycero-3-phospho-1-inositol [periplasm] | several | - | - | -
Glycerophosphserine transport via diffusion (extracellular to periplasm) | Glycerophosphoserine [extracellular space] ⇌ Glycerophosphoserine [periplasm] | several | - | - | -
D-glucuronat transport via diffusion (extracellular to periplasm) | D-Glucuronate [extracellular space] ⇌ D-Glucuronate [periplasm] | several | - | pal | -
L-glutamine transport via diffusion (extracellular to periplasm) | L-Glutamine [extracellular space] ⇌ L-Glutamine [periplasm] | several | - | - | -
Glycerol-2-phosphate transport via diffusion (extracellular to periplasm) | Glycerol 2-phosphate [extracellular space] ⇌ Glycerol 2-phosphate [periplasm] | several | - | - | -
Glycerol transport via diffusion (extracellular to periplasm) | Glycerol [extracellular space] ⇌ Glycerol [periplasm] | several | - | pal | -
Glycine transport via diffusion (extracellular to periplasm) | Glycine [extracellular space] ⇌ Glycine [periplasm] | several | - | - | -
H2O transport via diffusion (extracellular to periplasm) | H2O [extracellular space] ⇌ H2O [periplasm] | several | - | pal (can also be spontaneous) | -
Hydrogen transport via diffusion (extracellular to periplasm) | H2 [extracellular space] ⇌ H2 [periplasm] | several | - | pal | -
L-histidine transport via diffusion (extracellular to periplasm) | L-Histidine [extracellular space] ⇌ L-Histidine [periplasm] | several | - | - | -
Proton transport via diffusion (extracellular to periplasm) | H+ [extracellular space] ⇌ H+ [periplasm] | several | - | pal | -
Hypoxanthine transport via diffusion (extracellular to periplasm) | Hypoxanthine [extracellular space] ⇌ Hypoxanthine [periplasm] | several | - | pal | -
L-isoleucine transport via diffusion (extracellular to periplasm) | L-Isoleucine [extracellular space] ⇌ L-Isoleucine [periplasm] | several | - | pal | -
Potassium transport via diffusion (extracellular to periplasm) | Potassium [extracellular space] ⇌ Potassium [periplasm] | several | - | pal | -
L-leucine transport via diffusion (extracellular to periplasm) | L-Leucine [extracellular space] ⇌ L-Leucine [periplasm] | several | - | pal | -
Methanol transport via diffusion (extracellular to periplasm) | Methanol [extracellular space] ⇌ Methanol [periplasm] | several | - | pal | -
Magnesium (Mg+2) transport via diffusion (extracellular to periplasm) | Magnesium [extracellular space] ⇌ Magnesium [periplasm] | several | - | pal | -
Manganese (Mn+2) transport via diffusion (extracellular to periplasm) | Mn2+ [extracellular space] ⇌ Mn2+ [periplasm] | several | - | pal | -
Sodium transport via diffusion (extracellular to periplasm) | Sodium [extracellular space] ⇌ Sodium [periplasm] | several | - | pal | -
Ammonia transport via diffusion (extracellular to periplasm) | Ammonium [extracellular space] ⇌ Ammonium [periplasm] | several | - | pal (can also be spontaneous) | -
Nickel transport via diffusion (extracellular to periplasm) | Nickel [extracellular space] ⇌ Nickel [periplasm] | several | - | pal | -
Nitrite transport via diffusion (extracellular to periplasm) | Nitrite [extracellular space] ⇌ Nitrite [periplasm] | several | - | pal | -
Nitrate transport via diffusion (extracellular to periplasm) | Nitrate [extracellular space] ⇌ Nitrate [periplasm] | several | - | pal | -
L-phenylalanine transport via diffusion (extracellular to periplasm) | L-Phenylalanine [extracellular space] ⇌ L-Phenylalanine [periplasm] | several | - | - | -
Phosphate transport via diffusion (extracellular to periplasm) | Phosphate [extracellular space] ⇌ Phosphate [periplasm] | several | - | pal | -
Propionate transport via diffusion | Propionate (n-C3:0) [extracellular space] ⇌ Propionate (n-C3:0) [periplasm] | several | - | pal | -
L-Prolinylglycine transport via diffusion (extracellular to periplasm) | L-Prolinylglycine [extracellular space] ⇌ L-Prolinylglycine [periplasm] | several | - | - | -
L-proline transport via diffusion (extracellular to periplasm) | L-Proline [extracellular space] ⇌ L-Proline [periplasm] | several | - | - | -
Pyruvate transport via diffusion (extracellular to periplasm) | Pyruvate [extracellular space] ⇌ Pyruvate [periplasm] | several | - | pal | -
Shikimate transport via diffusion (extracellular to periplasm) | Shikimate [extracellular space] ⇌ Shikimate [periplasm] | several | - | - | -
Sulfate transport via diffusion (extracellular to periplasm) | Sulfate [extracellular space] ⇌ Sulfate [periplasm] | several | - | pal | -
L-tryptophan transport via diffusion (extracellular to periplasm) | L-Tryptophan [extracellular space] ⇌ L-Tryptophan [periplasm] | several | - | - | -
L-tyrosine transport via diffusion (extracellular to periplasm) | L-Tyrosine [extracellular space] ⇌ L-Tyrosine [periplasm] | several | - | - | -
Zinc (Zn+2) transport via diffusion (extracellular to periplasm) | Zinc [extracellular space] ⇌ Zinc [periplasm] | several | - | pal | -

Subsystem: Transport, Outer Membrane Porin